MapMan bin: Nucleotide metabolism > deoxynucleotides > salvage pathway > thymidine kinase (TK1)
Species: Chlamydomonas reinhardtii
Database: MapMan bin assignment (PLAZA 5.0)
Identifier: 6.3.2.1
Parent bin: Nucleotide metabolism > deoxynucleotides > salvage pathway

Genes assigned to this bin (1):
- CHLRE_03g192600v5 (uncharacterized protein)
